# Protein modification > targeting peptide maturation > mitochondrion > preprotein processing peptidase (ATP23)

Organism: Chenopodium quinoa
Source: MapMan bin assignment (PLAZA 5.0)

Genes assigned to this bin (4):
AUR62034120 AUR62037710 AUR62041287 LOC110687048

Identifier: 18.11.2.5
Parent bin: Protein modification > targeting peptide maturation > mitochondrion
